ecModel_batch (Yeast-Species-GEMs, ec_Komagataella_pastoris_GEM): Biosynthesis of secondary metabolites (part 6 of 6)
Organism: Komagataella pastoris (genes given as their S. cerevisiae orthologs)
870 reactions and 230 genes.

- 4.3862e-09 prot_P38139 [cytoplasm] + pmet_r_3283 [lipid particle] → H+ [lipid particle] + oleate [lipid particle] + diglyceride (1-16:0, 2-18:1) [lipid particle]. TAG lipase (1-16:0, 2-18:1, 3-18:1), lipid particle (No1), encoded by LDH1 [YBR204C].
- 5.1728e-08 prot_P36165 [cytoplasm] + pmet_r_3283 [lipid particle] → H+ [lipid particle] + oleate [lipid particle] + diglyceride (1-16:0, 2-18:1) [lipid particle]. TAG lipase (1-16:0, 2-18:1, 3-18:1), lipid particle (No2), encoded by TGL4 [YKR089C].
- triglyceride (1-16:1, 2-18:1, 3-16:0) + H2O → pmet_r_3284 in the lipid particle. TAG lipase (1-16:1, 2-18:1, 3-16:0), lipid particle (arm), encoded by LDH1 [YBR204C] or TGL4 [YKR089C].
- 4.3862e-09 prot_P38139 [cytoplasm] + pmet_r_3284 [lipid particle] → H+ [lipid particle] + palmitate [lipid particle] + diglyceride (1-16:1, 2-18:1) [lipid particle]. TAG lipase (1-16:1, 2-18:1, 3-16:0), lipid particle (No1), encoded by LDH1 [YBR204C].
- 5.1728e-08 prot_P36165 [cytoplasm] + pmet_r_3284 [lipid particle] → H+ [lipid particle] + palmitate [lipid particle] + diglyceride (1-16:1, 2-18:1) [lipid particle]. TAG lipase (1-16:1, 2-18:1, 3-16:0), lipid particle (No2), encoded by TGL4 [YKR089C].
- triglyceride (1-16:1, 2-18:1, 3-16:1) + H2O → pmet_r_3285 in the lipid particle. TAG lipase (1-16:1, 2-18:1, 3-16:1), lipid particle (arm), encoded by LDH1 [YBR204C] or TGL4 [YKR089C].
- 4.3862e-09 prot_P38139 [cytoplasm] + pmet_r_3285 [lipid particle] → H+ [lipid particle] + palmitoleate [lipid particle] + diglyceride (1-16:1, 2-18:1) [lipid particle]. TAG lipase (1-16:1, 2-18:1, 3-16:1), lipid particle (No1), encoded by LDH1 [YBR204C].
- 5.1728e-08 prot_P36165 [cytoplasm] + pmet_r_3285 [lipid particle] → H+ [lipid particle] + palmitoleate [lipid particle] + diglyceride (1-16:1, 2-18:1) [lipid particle]. TAG lipase (1-16:1, 2-18:1, 3-16:1), lipid particle (No2), encoded by TGL4 [YKR089C].
- triglyceride (1-16:1, 2-18:1, 3-18:0) + H2O → pmet_r_3286 in the lipid particle. TAG lipase (1-16:1, 2-18:1, 3-18:0), lipid particle (arm), encoded by LDH1 [YBR204C] or TGL4 [YKR089C].
- 4.3862e-09 prot_P38139 [cytoplasm] + pmet_r_3286 [lipid particle] → H+ [lipid particle] + stearate [lipid particle] + diglyceride (1-16:1, 2-18:1) [lipid particle]. TAG lipase (1-16:1, 2-18:1, 3-18:0), lipid particle (No1), encoded by LDH1 [YBR204C].
- 5.1728e-08 prot_P36165 [cytoplasm] + pmet_r_3286 [lipid particle] → H+ [lipid particle] + stearate [lipid particle] + diglyceride (1-16:1, 2-18:1) [lipid particle]. TAG lipase (1-16:1, 2-18:1, 3-18:0), lipid particle (No2), encoded by TGL4 [YKR089C].
- triglyceride (1-16:1, 2-18:1, 3-18:1) + H2O → pmet_r_3287 in the lipid particle. TAG lipase (1-16:1, 2-18:1, 3-18:1), lipid particle (arm), encoded by LDH1 [YBR204C] or TGL4 [YKR089C].
- 4.3862e-09 prot_P38139 [cytoplasm] + pmet_r_3287 [lipid particle] → H+ [lipid particle] + oleate [lipid particle] + diglyceride (1-16:1, 2-18:1) [lipid particle]. TAG lipase (1-16:1, 2-18:1, 3-18:1), lipid particle (No1), encoded by LDH1 [YBR204C].
- 5.1728e-08 prot_P36165 [cytoplasm] + pmet_r_3287 [lipid particle] → H+ [lipid particle] + oleate [lipid particle] + diglyceride (1-16:1, 2-18:1) [lipid particle]. TAG lipase (1-16:1, 2-18:1, 3-18:1), lipid particle (No2), encoded by TGL4 [YKR089C].
- triglyceride (1-18:0, 2-18:1, 3-16:0) + H2O → pmet_r_3288 in the lipid particle. TAG lipase (1-18:0, 2-18:1, 3-16:0), lipid particle (arm), encoded by LDH1 [YBR204C] or TGL4 [YKR089C].
- 4.3862e-09 prot_P38139 [cytoplasm] + pmet_r_3288 [lipid particle] → H+ [lipid particle] + palmitate [lipid particle] + diglyceride (1-18:0, 2-18:1) [lipid particle]. TAG lipase (1-18:0, 2-18:1, 3-16:0), lipid particle (No1), encoded by LDH1 [YBR204C].
- 5.1728e-08 prot_P36165 [cytoplasm] + pmet_r_3288 [lipid particle] → H+ [lipid particle] + palmitate [lipid particle] + diglyceride (1-18:0, 2-18:1) [lipid particle]. TAG lipase (1-18:0, 2-18:1, 3-16:0), lipid particle (No2), encoded by TGL4 [YKR089C].
- triglyceride (1-18:0, 2-18:1, 3-16:1) + H2O → pmet_r_3289 in the lipid particle. TAG lipase (1-18:0, 2-18:1, 3-16:1), lipid particle (arm), encoded by LDH1 [YBR204C] or TGL4 [YKR089C].
- 4.3862e-09 prot_P38139 [cytoplasm] + pmet_r_3289 [lipid particle] → H+ [lipid particle] + palmitoleate [lipid particle] + diglyceride (1-18:0, 2-18:1) [lipid particle]. TAG lipase (1-18:0, 2-18:1, 3-16:1), lipid particle (No1), encoded by LDH1 [YBR204C].
- 5.1728e-08 prot_P36165 [cytoplasm] + pmet_r_3289 [lipid particle] → H+ [lipid particle] + palmitoleate [lipid particle] + diglyceride (1-18:0, 2-18:1) [lipid particle]. TAG lipase (1-18:0, 2-18:1, 3-16:1), lipid particle (No2), encoded by TGL4 [YKR089C].
- triglyceride (1-18:0, 2-18:1, 3-18:0) + H2O → pmet_r_3290 in the lipid particle. TAG lipase (1-18:0, 2-18:1, 3-18:0), lipid particle (arm), encoded by LDH1 [YBR204C] or TGL4 [YKR089C].
- 4.3862e-09 prot_P38139 [cytoplasm] + pmet_r_3290 [lipid particle] → H+ [lipid particle] + stearate [lipid particle] + diglyceride (1-18:0, 2-18:1) [lipid particle]. TAG lipase (1-18:0, 2-18:1, 3-18:0), lipid particle (No1), encoded by LDH1 [YBR204C].
- 5.1728e-08 prot_P36165 [cytoplasm] + pmet_r_3290 [lipid particle] → H+ [lipid particle] + stearate [lipid particle] + diglyceride (1-18:0, 2-18:1) [lipid particle]. TAG lipase (1-18:0, 2-18:1, 3-18:0), lipid particle (No2), encoded by TGL4 [YKR089C].
- triglyceride (1-18:0, 2-18:1, 3-18:1) + H2O → pmet_r_3291 in the lipid particle. TAG lipase (1-18:0, 2-18:1, 3-18:1), lipid particle (arm), encoded by LDH1 [YBR204C] or TGL4 [YKR089C].
- 4.3862e-09 prot_P38139 [cytoplasm] + pmet_r_3291 [lipid particle] → H+ [lipid particle] + oleate [lipid particle] + diglyceride (1-18:0, 2-18:1) [lipid particle]. TAG lipase (1-18:0, 2-18:1, 3-18:1), lipid particle (No1), encoded by LDH1 [YBR204C].
- 5.1728e-08 prot_P36165 [cytoplasm] + pmet_r_3291 [lipid particle] → H+ [lipid particle] + oleate [lipid particle] + diglyceride (1-18:0, 2-18:1) [lipid particle]. TAG lipase (1-18:0, 2-18:1, 3-18:1), lipid particle (No2), encoded by TGL4 [YKR089C].
- triglyceride (1-18:1, 2-18:1, 3-16:0) + H2O → pmet_r_3292 in the lipid particle. TAG lipase (1-18:1, 2-18:1, 3-16:0), lipid particle (arm), encoded by LDH1 [YBR204C] or TGL4 [YKR089C].
- 4.3862e-09 prot_P38139 [cytoplasm] + pmet_r_3292 [lipid particle] → H+ [lipid particle] + palmitate [lipid particle] + diglyceride (1-18:1, 2-18:1) [lipid particle]. TAG lipase (1-18:1, 2-18:1, 3-16:0), lipid particle (No1), encoded by LDH1 [YBR204C].
- 5.1728e-08 prot_P36165 [cytoplasm] + pmet_r_3292 [lipid particle] → H+ [lipid particle] + palmitate [lipid particle] + diglyceride (1-18:1, 2-18:1) [lipid particle]. TAG lipase (1-18:1, 2-18:1, 3-16:0), lipid particle (No2), encoded by TGL4 [YKR089C].
- triglyceride (1-18:1, 2-18:1, 3-16:1) + H2O → pmet_r_3293 in the lipid particle. TAG lipase (1-18:1, 2-18:1, 3-16:1), lipid particle (arm), encoded by LDH1 [YBR204C] or TGL4 [YKR089C].
- 4.3862e-09 prot_P38139 [cytoplasm] + pmet_r_3293 [lipid particle] → H+ [lipid particle] + palmitoleate [lipid particle] + diglyceride (1-18:1, 2-18:1) [lipid particle]. TAG lipase (1-18:1, 2-18:1, 3-16:1), lipid particle (No1), encoded by LDH1 [YBR204C].
- 5.1728e-08 prot_P36165 [cytoplasm] + pmet_r_3293 [lipid particle] → H+ [lipid particle] + palmitoleate [lipid particle] + diglyceride (1-18:1, 2-18:1) [lipid particle]. TAG lipase (1-18:1, 2-18:1, 3-16:1), lipid particle (No2), encoded by TGL4 [YKR089C].
- triglyceride (1-18:1, 2-18:1, 3-18:0) + H2O → pmet_r_3294 in the lipid particle. TAG lipase (1-18:1, 2-18:1, 3-18:0), lipid particle (arm), encoded by LDH1 [YBR204C] or TGL4 [YKR089C].
- 4.3862e-09 prot_P38139 [cytoplasm] + pmet_r_3294 [lipid particle] → H+ [lipid particle] + stearate [lipid particle] + diglyceride (1-18:1, 2-18:1) [lipid particle]. TAG lipase (1-18:1, 2-18:1, 3-18:0), lipid particle (No1), encoded by LDH1 [YBR204C].
- 5.1728e-08 prot_P36165 [cytoplasm] + pmet_r_3294 [lipid particle] → H+ [lipid particle] + stearate [lipid particle] + diglyceride (1-18:1, 2-18:1) [lipid particle]. TAG lipase (1-18:1, 2-18:1, 3-18:0), lipid particle (No2), encoded by TGL4 [YKR089C].
- triglyceride (1-18:1, 2-18:1, 3-18:1) + H2O → pmet_r_3295 in the lipid particle. TAG lipase (1-18:1, 2-18:1, 3-18:1), lipid particle (arm), encoded by LDH1 [YBR204C] or TGL4 [YKR089C].
- 4.3862e-09 prot_P38139 [cytoplasm] + pmet_r_3295 [lipid particle] → H+ [lipid particle] + oleate [lipid particle] + diglyceride (1-18:1, 2-18:1) [lipid particle]. TAG lipase (1-18:1, 2-18:1, 3-18:1), lipid particle (No1), encoded by LDH1 [YBR204C].
- 5.1728e-08 prot_P36165 [cytoplasm] + pmet_r_3295 [lipid particle] → H+ [lipid particle] + oleate [lipid particle] + diglyceride (1-18:1, 2-18:1) [lipid particle]. TAG lipase (1-18:1, 2-18:1, 3-18:1), lipid particle (No2), encoded by TGL4 [YKR089C].
- H2O [lipid particle] + phosphatidylcholine (1-16:0, 2-16:1) [lipid particle] + 5.1728e-08 prot_P36165 [cytoplasm] → H+ [lipid particle] + palmitoleate [lipid particle] + 1-acylglycerophosphocholine (16:0) [lipid particle]. PC phospholipase A2 (1-16:0, 2-16:1), lipid particle (No1), encoded by TGL4 [YKR089C].
- H2O [lipid particle] + phosphatidylcholine (1-16:1, 2-16:1) [lipid particle] + 5.1728e-08 prot_P36165 [cytoplasm] → H+ [lipid particle] + palmitoleate [lipid particle] + 1-acylglycerophosphocholine (16:1) [lipid particle]. PC phospholipase A2 (1-16:1, 2-16:1), lipid particle (No1), encoded by TGL4 [YKR089C].
- H2O [lipid particle] + phosphatidylcholine (1-18:0, 2-16:1) [lipid particle] + 5.1728e-08 prot_P36165 [cytoplasm] → H+ [lipid particle] + palmitoleate [lipid particle] + 1-acylglycerophosphocholine (18:0) [lipid particle]. PC phospholipase A2 (1-18:0, 2-16:1), lipid particle (No1), encoded by TGL4 [YKR089C].
- H2O [lipid particle] + phosphatidylcholine (1-18:1, 2-16:1) [lipid particle] + 5.1728e-08 prot_P36165 [cytoplasm] → H+ [lipid particle] + palmitoleate [lipid particle] + 1-acylglycerophosphocholine (18:1) [lipid particle]. PC phospholipase A2 (1-18:1, 2-16:1), lipid particle (No1), encoded by TGL4 [YKR089C].
- H2O [lipid particle] + phosphatidylcholine (1-16:0, 2-18:1) [lipid particle] + 5.1728e-08 prot_P36165 [cytoplasm] → H+ [lipid particle] + oleate [lipid particle] + 1-acylglycerophosphocholine (16:0) [lipid particle]. PC phospholipase A2 (1-16:0, 2-18:1), lipid particle (No1), encoded by TGL4 [YKR089C].
- H2O [lipid particle] + phosphatidylcholine (1-16:1, 2-18:1) [lipid particle] + 5.1728e-08 prot_P36165 [cytoplasm] → H+ [lipid particle] + oleate [lipid particle] + 1-acylglycerophosphocholine (16:1) [lipid particle]. PC phospholipase A2 (1-16:1, 2-18:1), lipid particle (No1), encoded by TGL4 [YKR089C].
- H2O [lipid particle] + phosphatidylcholine (1-18:0, 2-18:1) [lipid particle] + 5.1728e-08 prot_P36165 [cytoplasm] → H+ [lipid particle] + oleate [lipid particle] + 1-acylglycerophosphocholine (18:0) [lipid particle]. PC phospholipase A2 (1-18:0, 2-18:1), lipid particle (No1), encoded by TGL4 [YKR089C].
- H2O [lipid particle] + phosphatidylcholine (1-18:1, 2-18:1) [lipid particle] + 5.1728e-08 prot_P36165 [cytoplasm] → H+ [lipid particle] + oleate [lipid particle] + 1-acylglycerophosphocholine (18:1) [lipid particle]. PC phospholipase A2 (1-18:1, 2-18:1), lipid particle (No1), encoded by TGL4 [YKR089C].
- H2O [lipid particle] + phosphatidylethanolamine (1-16:0, 2-16:1) [lipid particle] + 5.1728e-08 prot_P36165 [cytoplasm] → H+ [lipid particle] + palmitoleate [lipid particle] + 1-acylglycerophosphoethanolamine (16:0) [lipid particle]. PE phospholipase A2 (1-16:0, 2-16:1), lipid particle (No1), encoded by TGL4 [YKR089C].
- H2O [lipid particle] + phosphatidylethanolamine (1-16:1, 2-16:1) [lipid particle] + 5.1728e-08 prot_P36165 [cytoplasm] → H+ [lipid particle] + palmitoleate [lipid particle] + 1-acylglycerophosphoethanolamine (16:1) [lipid particle]. PE phospholipase A2 (1-16:1, 2-16:1), lipid particle (No1), encoded by TGL4 [YKR089C].
- H2O [lipid particle] + phosphatidylethanolamine (1-18:0, 2-16:1) [lipid particle] + 5.1728e-08 prot_P36165 [cytoplasm] → H+ [lipid particle] + palmitoleate [lipid particle] + 1-acylglycerophosphoethanolamine (18:0) [lipid particle]. PE phospholipase A2 (1-18:0, 2-16:1), lipid particle (No1), encoded by TGL4 [YKR089C].
- H2O [lipid particle] + phosphatidylethanolamine (1-18:1, 2-16:1) [lipid particle] + 5.1728e-08 prot_P36165 [cytoplasm] → H+ [lipid particle] + palmitoleate [lipid particle] + 1-acylglycerophosphoethanolamine (18:1) [lipid particle]. PE phospholipase A2 (1-18:1, 2-16:1), lipid particle (No1), encoded by TGL4 [YKR089C].
- H2O [lipid particle] + phosphatidylethanolamine (1-16:0, 2-18:1) [lipid particle] + 5.1728e-08 prot_P36165 [cytoplasm] → H+ [lipid particle] + oleate [lipid particle] + 1-acylglycerophosphoethanolamine (16:0) [lipid particle]. PE phospholipase A2 (1-16:0, 2-18:1), lipid particle (No1), encoded by TGL4 [YKR089C].
- H2O [lipid particle] + phosphatidylethanolamine (1-16:1, 2-18:1) [lipid particle] + 5.1728e-08 prot_P36165 [cytoplasm] → H+ [lipid particle] + oleate [lipid particle] + 1-acylglycerophosphoethanolamine (16:1) [lipid particle]. PE phospholipase A2 (1-16:1, 2-18:1), lipid particle (No1), encoded by TGL4 [YKR089C].
- H2O [lipid particle] + phosphatidylethanolamine (1-18:0, 2-18:1) [lipid particle] + 5.1728e-08 prot_P36165 [cytoplasm] → H+ [lipid particle] + oleate [lipid particle] + 1-acylglycerophosphoethanolamine (18:0) [lipid particle]. PE phospholipase A2 (1-18:0, 2-18:1), lipid particle (No1), encoded by TGL4 [YKR089C].
- H2O [lipid particle] + phosphatidylethanolamine (1-18:1, 2-18:1) [lipid particle] + 5.1728e-08 prot_P36165 [cytoplasm] → H+ [lipid particle] + oleate [lipid particle] + 1-acylglycerophosphoethanolamine (18:1) [lipid particle]. PE phospholipase A2 (1-18:1, 2-18:1), lipid particle (No1), encoded by TGL4 [YKR089C].
- raffinose [extracellular] + 8.6806e-06 prot_P40545 [cytoplasm] → D-fructose [extracellular] + melibiose [extracellular]. raffinose invertase (No1), encoded by HIS6 [YIL020C].
- ADP [mitochondrion] + GDP [mitochondrion] + 2.3742e-06 prot_P26364 [cytoplasm] → AMP [mitochondrion] + GTP [mitochondrion]. adenylate kinase (GTP) (reversible) (No1), encoded by ADK2 [YER170W].
- farnesyl diphosphate + isopentenyl diphosphate → pmet_r_0281 in the lipid particle. cis-prenyltransferase step 01 (arm), encoded by RER2 [YBR002C] or SRT1 [YMR101C].
- pmet_r_0281 [lipid particle] + 3.5251e-07 prot_P35196 [cytoplasm] → diphosphate [lipid particle] + geranylgeranyl diphosphate [lipid particle]. cis-prenyltransferase step 01 (No1), encoded by RER2 [YBR002C].
- geranylgeranyl diphosphate + isopentenyl diphosphate → pmet_r_0282 in the lipid particle. cis-prenyltransferase step 02 (arm), encoded by RER2 [YBR002C] or SRT1 [YMR101C].
- 3.5251e-07 prot_P35196 [cytoplasm] + pmet_r_0282 [lipid particle] → diphosphate [lipid particle] + pentaprenyl diphosphate [lipid particle]. cis-prenyltransferase step 02 (No1), encoded by RER2 [YBR002C].
- isopentenyl diphosphate + pentaprenyl diphosphate → pmet_r_0283 in the lipid particle. cis-prenyltransferase step 03 (arm), encoded by RER2 [YBR002C] or SRT1 [YMR101C].
- 3.5251e-07 prot_P35196 [cytoplasm] + pmet_r_0283 [lipid particle] → diphosphate [lipid particle] + hexaprenyl diphosphate [lipid particle]. cis-prenyltransferase step 03 (No1), encoded by RER2 [YBR002C].
- hexaprenyl diphosphate + isopentenyl diphosphate → pmet_r_0284 in the lipid particle. cis-prenyltransferase step 04 (arm), encoded by RER2 [YBR002C] or SRT1 [YMR101C].
- 3.5251e-07 prot_P35196 [cytoplasm] + pmet_r_0284 [lipid particle] → diphosphate [lipid particle] + heptaprenyl diphosphate [lipid particle]. cis-prenyltransferase step 04 (No1), encoded by RER2 [YBR002C].
- heptaprenyl diphosphate + isopentenyl diphosphate → pmet_r_0285 in the lipid particle. cis-prenyltransferase step 05 (arm), encoded by RER2 [YBR002C] or SRT1 [YMR101C].
- 3.5251e-07 prot_P35196 [cytoplasm] + pmet_r_0285 [lipid particle] → diphosphate [lipid particle] + octaprenyl diphosphate [lipid particle]. cis-prenyltransferase step 05 (No1), encoded by RER2 [YBR002C].
- isopentenyl diphosphate + octaprenyl diphosphate → pmet_r_0286 in the lipid particle. cis-prenyltransferase step 06 (arm), encoded by RER2 [YBR002C] or SRT1 [YMR101C].
- 3.5251e-07 prot_P35196 [cytoplasm] + pmet_r_0286 [lipid particle] → diphosphate [lipid particle] + nonaprenyl diphosphate [lipid particle]. cis-prenyltransferase step 06 (No1), encoded by RER2 [YBR002C].
- isopentenyl diphosphate + nonaprenyl diphosphate → pmet_r_0287 in the lipid particle. cis-prenyltransferase step 07 (arm), encoded by RER2 [YBR002C] or SRT1 [YMR101C].
- 3.5251e-07 prot_P35196 [cytoplasm] + pmet_r_0287 [lipid particle] → decaprenyl diphosphate [lipid particle] + diphosphate [lipid particle]. cis-prenyltransferase step 07 (No1), encoded by RER2 [YBR002C].
- decaprenyl diphosphate + isopentenyl diphosphate → pmet_r_0288 in the lipid particle. cis-prenyltransferase step 08 (arm), encoded by RER2 [YBR002C] or SRT1 [YMR101C].
- 3.5251e-07 prot_P35196 [cytoplasm] + pmet_r_0288 [lipid particle] → diphosphate [lipid particle] + undecaprenyl diphosphate [lipid particle]. cis-prenyltransferase step 08 (No1), encoded by RER2 [YBR002C].
- isopentenyl diphosphate + undecaprenyl diphosphate → pmet_r_0289 in the lipid particle. cis-prenyltransferase step 09 (arm), encoded by RER2 [YBR002C] or SRT1 [YMR101C].
- 3.5251e-07 prot_P35196 [cytoplasm] + pmet_r_0289 [lipid particle] → diphosphate [lipid particle] + dodecaprenyl diphosphate [lipid particle]. cis-prenyltransferase step 09 (No1), encoded by RER2 [YBR002C].
- dodecaprenyl diphosphate + isopentenyl diphosphate → pmet_r_0290 in the lipid particle. cis-prenyltransferase step 10 (arm), encoded by RER2 [YBR002C] or SRT1 [YMR101C].
- 3.5251e-07 prot_P35196 [cytoplasm] + pmet_r_0290 [lipid particle] → diphosphate [lipid particle] + tridecaprenyl diphosphate [lipid particle]. cis-prenyltransferase step 10 (No1), encoded by RER2 [YBR002C].
- isopentenyl diphosphate + tridecaprenyl diphosphate → pmet_r_0291 in the lipid particle. cis-prenyltransferase step 11 (arm), encoded by RER2 [YBR002C] or SRT1 [YMR101C].
- 3.5251e-07 prot_P35196 [cytoplasm] + pmet_r_0291 [lipid particle] → diphosphate [lipid particle] + tetradecaprenyl diphosphate [lipid particle]. cis-prenyltransferase step 11 (No1), encoded by RER2 [YBR002C].
- isopentenyl diphosphate + tetradecaprenyl diphosphate → pmet_r_0292 in the lipid particle. cis-prenyltransferase step 12 (arm), encoded by RER2 [YBR002C] or SRT1 [YMR101C].
- 3.5251e-07 prot_P35196 [cytoplasm] + pmet_r_0292 [lipid particle] → diphosphate [lipid particle] + pentadecaprenyl diphosphate [lipid particle]. cis-prenyltransferase step 12 (No1), encoded by RER2 [YBR002C].
- isopentenyl diphosphate + pentadecaprenyl diphosphate → pmet_r_0293 in the lipid particle. cis-prenyltransferase step 13 (arm), encoded by RER2 [YBR002C] or SRT1 [YMR101C].
- 3.5251e-07 prot_P35196 [cytoplasm] + pmet_r_0293 [lipid particle] → diphosphate [lipid particle] + hexadecaprenyl diphosphate [lipid particle]. cis-prenyltransferase step 13 (No1), encoded by RER2 [YBR002C].
- hexadecaprenyl diphosphate + isopentenyl diphosphate → pmet_r_0294 in the lipid particle. cis-prenyltransferase step 14 (arm), encoded by RER2 [YBR002C] or SRT1 [YMR101C].
- 3.5251e-07 prot_P35196 [cytoplasm] + pmet_r_0294 [lipid particle] → diphosphate [lipid particle] + heptadecaprenyl diphosphate [lipid particle]. cis-prenyltransferase step 14 (No1), encoded by RER2 [YBR002C].
- heptadecaprenyl diphosphate + isopentenyl diphosphate → pmet_r_0295 in the lipid particle. cis-prenyltransferase step 15 (arm), encoded by RER2 [YBR002C] or SRT1 [YMR101C].
- 3.5251e-07 prot_P35196 [cytoplasm] + pmet_r_0295 [lipid particle] → diphosphate [lipid particle] + octadecaprenyl diphosphate [lipid particle]. cis-prenyltransferase step 15 (No1), encoded by RER2 [YBR002C].
- isopentenyl diphosphate + octadecaprenyl diphosphate → pmet_r_0296 in the lipid particle. cis-prenyltransferase step 16 (arm), encoded by RER2 [YBR002C] or SRT1 [YMR101C].
- 3.5251e-07 prot_P35196 [cytoplasm] + pmet_r_0296 [lipid particle] → diphosphate [lipid particle] + nonadecaprenyl diphosphate [lipid particle]. cis-prenyltransferase step 16 (No1), encoded by RER2 [YBR002C].
- isopentenyl diphosphate + nonadecaprenyl diphosphate → pmet_r_0297 in the lipid particle. cis-prenyltransferase step 17 (arm), encoded by RER2 [YBR002C] or SRT1 [YMR101C].
- 3.5251e-07 prot_P35196 [cytoplasm] + pmet_r_0297 [lipid particle] → diphosphate [lipid particle] + icosaprenyl diphosphate [lipid particle]. cis-prenyltransferase step 17 (No1), encoded by RER2 [YBR002C].
- icosaprenyl diphosphate + isopentenyl diphosphate → pmet_r_0298 in the lipid particle. cis-prenyltransferase step 18 (arm), encoded by RER2 [YBR002C] or SRT1 [YMR101C].
- 3.5251e-07 prot_P35196 [cytoplasm] + pmet_r_0298 [lipid particle] → diphosphate [lipid particle] + henicosaprenyl diphosphate [lipid particle]. cis-prenyltransferase step 18 (No1), encoded by RER2 [YBR002C].
- henicosaprenyl diphosphate + isopentenyl diphosphate → pmet_r_0299 in the lipid particle. cis-prenyltransferase step 19 (arm), encoded by RER2 [YBR002C] or SRT1 [YMR101C].
- 3.5251e-07 prot_P35196 [cytoplasm] + pmet_r_0299 [lipid particle] → diphosphate [lipid particle] + docosaprenyl diphosphate [lipid particle]. cis-prenyltransferase step 19 (No1), encoded by RER2 [YBR002C].
- 3.5251e-07 prot_Q03175 [cytoplasm] + pmet_r_0299 [lipid particle] → diphosphate [lipid particle] + docosaprenyl diphosphate [lipid particle]. cis-prenyltransferase step 19 (No2), encoded by SRT1 [YMR101C].
- 3.5251e-07 prot_Q03175 [cytoplasm] + pmet_r_0298 [lipid particle] → diphosphate [lipid particle] + henicosaprenyl diphosphate [lipid particle]. cis-prenyltransferase step 18 (No2), encoded by SRT1 [YMR101C].
- 3.5251e-07 prot_Q03175 [cytoplasm] + pmet_r_0297 [lipid particle] → diphosphate [lipid particle] + icosaprenyl diphosphate [lipid particle]. cis-prenyltransferase step 17 (No2), encoded by SRT1 [YMR101C].
- 3.5251e-07 prot_Q03175 [cytoplasm] + pmet_r_0296 [lipid particle] → diphosphate [lipid particle] + nonadecaprenyl diphosphate [lipid particle]. cis-prenyltransferase step 16 (No2), encoded by SRT1 [YMR101C].
- diphosphate + octadecaprenyl diphosphate → pmet_r_0295_REV in the lipid particle. cis-prenyltransferase step 15 (reversible) (arm), encoded by RER2 [YBR002C] or SRT1 [YMR101C].
- 1.9841e-08 prot_P35196 [cytoplasm] + pmet_r_0295_REV [lipid particle] → heptadecaprenyl diphosphate [lipid particle] + isopentenyl diphosphate [lipid particle]. cis-prenyltransferase step 15 (reversible) (No1), encoded by RER2 [YBR002C].
- diphosphate + heptadecaprenyl diphosphate → pmet_r_0294_REV in the lipid particle. cis-prenyltransferase step 14 (reversible) (arm), encoded by RER2 [YBR002C] or SRT1 [YMR101C].
- 1.9841e-08 prot_P35196 [cytoplasm] + pmet_r_0294_REV [lipid particle] → hexadecaprenyl diphosphate [lipid particle] + isopentenyl diphosphate [lipid particle]. cis-prenyltransferase step 14 (reversible) (No1), encoded by RER2 [YBR002C].
- 1.9841e-08 prot_Q03175 [cytoplasm] + pmet_r_0294_REV [lipid particle] → hexadecaprenyl diphosphate [lipid particle] + isopentenyl diphosphate [lipid particle]. cis-prenyltransferase step 14 (reversible) (No2), encoded by SRT1 [YMR101C].
- 1.9841e-08 prot_Q03175 [cytoplasm] + pmet_r_0295_REV [lipid particle] → heptadecaprenyl diphosphate [lipid particle] + isopentenyl diphosphate [lipid particle]. cis-prenyltransferase step 15 (reversible) (No2), encoded by SRT1 [YMR101C].
- 3.5251e-07 prot_Q03175 [cytoplasm] + pmet_r_0295 [lipid particle] → diphosphate [lipid particle] + octadecaprenyl diphosphate [lipid particle]. cis-prenyltransferase step 15 (No2), encoded by SRT1 [YMR101C].
- 3.5251e-07 prot_Q03175 [cytoplasm] + pmet_r_0294 [lipid particle] → diphosphate [lipid particle] + heptadecaprenyl diphosphate [lipid particle]. cis-prenyltransferase step 14 (No2), encoded by SRT1 [YMR101C].
- 3.5251e-07 prot_Q03175 [cytoplasm] + pmet_r_0293 [lipid particle] → diphosphate [lipid particle] + hexadecaprenyl diphosphate [lipid particle]. cis-prenyltransferase step 13 (No2), encoded by SRT1 [YMR101C].
- 3.5251e-07 prot_Q03175 [cytoplasm] + pmet_r_0292 [lipid particle] → diphosphate [lipid particle] + pentadecaprenyl diphosphate [lipid particle]. cis-prenyltransferase step 12 (No2), encoded by SRT1 [YMR101C].
- 3.5251e-07 prot_Q03175 [cytoplasm] + pmet_r_0291 [lipid particle] → diphosphate [lipid particle] + tetradecaprenyl diphosphate [lipid particle]. cis-prenyltransferase step 11 (No2), encoded by SRT1 [YMR101C].
- 3.5251e-07 prot_Q03175 [cytoplasm] + pmet_r_0290 [lipid particle] → diphosphate [lipid particle] + tridecaprenyl diphosphate [lipid particle]. cis-prenyltransferase step 10 (No2), encoded by SRT1 [YMR101C].
- 3.5251e-07 prot_Q03175 [cytoplasm] + pmet_r_0289 [lipid particle] → diphosphate [lipid particle] + dodecaprenyl diphosphate [lipid particle]. cis-prenyltransferase step 09 (No2), encoded by SRT1 [YMR101C].
- 3.5251e-07 prot_Q03175 [cytoplasm] + pmet_r_0288 [lipid particle] → diphosphate [lipid particle] + undecaprenyl diphosphate [lipid particle]. cis-prenyltransferase step 08 (No2), encoded by SRT1 [YMR101C].
- 3.5251e-07 prot_Q03175 [cytoplasm] + pmet_r_0287 [lipid particle] → decaprenyl diphosphate [lipid particle] + diphosphate [lipid particle]. cis-prenyltransferase step 07 (No2), encoded by SRT1 [YMR101C].
- 3.5251e-07 prot_Q03175 [cytoplasm] + pmet_r_0286 [lipid particle] → diphosphate [lipid particle] + nonaprenyl diphosphate [lipid particle]. cis-prenyltransferase step 06 (No2), encoded by SRT1 [YMR101C].
- 3.5251e-07 prot_Q03175 [cytoplasm] + pmet_r_0285 [lipid particle] → diphosphate [lipid particle] + octaprenyl diphosphate [lipid particle]. cis-prenyltransferase step 05 (No2), encoded by SRT1 [YMR101C].
- 3.5251e-07 prot_Q03175 [cytoplasm] + pmet_r_0284 [lipid particle] → diphosphate [lipid particle] + heptaprenyl diphosphate [lipid particle]. cis-prenyltransferase step 04 (No2), encoded by SRT1 [YMR101C].
- 3.5251e-07 prot_Q03175 [cytoplasm] + pmet_r_0283 [lipid particle] → diphosphate [lipid particle] + hexaprenyl diphosphate [lipid particle]. cis-prenyltransferase step 03 (No2), encoded by SRT1 [YMR101C].
- 3.5251e-07 prot_Q03175 [cytoplasm] + pmet_r_0282 [lipid particle] → diphosphate [lipid particle] + pentaprenyl diphosphate [lipid particle]. cis-prenyltransferase step 02 (No2), encoded by SRT1 [YMR101C].
- pmet_r_0281 [lipid particle] + 3.5251e-07 prot_Q03175 [cytoplasm] → diphosphate [lipid particle] + geranylgeranyl diphosphate [lipid particle]. cis-prenyltransferase step 01 (No2), encoded by SRT1 [YMR101C].
- citrate + 5.2411e-05 prot_P39533 → cis-aconitate + H2O in the cytoplasm. citrate to cis-aconitate(3-), cytoplasmic (No1), encoded by ACO2 [YJL200C].
- cis-aconitate + H2O + 5.3419e-05 prot_P39533 → isocitrate in the cytoplasm. cis-aconitate(3-) to isocitrate (No1), encoded by ACO2 [YJL200C].
- isocitrate + 3.4722e-07 prot_P28240 → glyoxylate + succinate in the cytoplasm. isocitrate lyase (No1), encoded by ICL1 [YER065C].
- isocitrate + 0.00025253 prot_P39533 → cis-aconitate + H2O in the cytoplasm. cis-aconitate(3-) to isocitrate (reversible) (No1), encoded by ACO2 [YJL200C].
- cis-aconitate + H2O + 5.3419e-05 prot_P39533 → citrate in the cytoplasm. citrate to cis-aconitate(3-), cytoplasmic (reversible) (No1), encoded by ACO2 [YJL200C].
- FAD [mitochondrion] + glycerol 3-phosphate [mitochondrion] + 8.3417e-06 prot_P32191 [cytoplasm] → dihydroxyacetone phosphate [mitochondrion] + FADH2 [mitochondrion]. glycerol-3-phosphate dehydrogenase (fad) (No1), encoded by GUT2 [YIL155C].
- dihydroxyacetone phosphate [mitochondrion] + H+ [mitochondrion] + NADH [mitochondrion] + 7.1225e-07 prot_P41911 [cytoplasm] → glycerol 3-phosphate [mitochondrion] + NAD [mitochondrion]. glycerol-3-phosphate dehydrogenase (NAD) (No1), encoded by GPD2 [YOL059W].
- ATP [mitochondrion] + CoA [mitochondrion] + itaconate [mitochondrion] + 4.7241e-06 prot_P53312 [cytoplasm] + 4.7241e-06 prot_P53598 [cytoplasm] → ADP [mitochondrion] + itaconyl-CoA [mitochondrion] + phosphate [mitochondrion]. itaconate-CoA ligase (ADP-forming) (No1), encoded by LSC2 [YGR244C] and LSC1 [YOR142W].
- ADP [mitochondrion] + itaconyl-CoA [mitochondrion] + phosphate [mitochondrion] + 1.2626e-05 prot_P53312 [cytoplasm] + 1.2626e-05 prot_P53598 [cytoplasm] → ATP [mitochondrion] + CoA [mitochondrion] + itaconate [mitochondrion]. itaconate-CoA ligase (ADP-forming) (reversible) (No1), encoded by LSC2 [YGR244C] and LSC1 [YOR142W].
- ATP + dIDP + 1.3323e-07 prot_P36010 → ADP + dITP in the cytoplasm. nucleoside diphosphate kinase (No1), encoded by YNK1 [YKL067W].
- ADP + dITP + 1.3323e-07 prot_P36010 → ATP + dIDP in the cytoplasm. nucleoside diphosphate kinase (reversible) (No1), encoded by YNK1 [YKL067W].
- ATP + dUDP + 1.3323e-07 prot_P36010 → ADP + dUTP in the cytoplasm. nucleoside diphosphate kinase (No1), encoded by YNK1 [YKL067W].
- ADP + dUTP + 1.3323e-07 prot_P36010 → ATP + dUDP in the cytoplasm. nucleoside diphosphate kinase (reversible) (No1), encoded by YNK1 [YKL067W].
- guanosine [mitochondrion] + phosphate [mitochondrion] + 3.171e-07 prot_Q05788 [cytoplasm] → alpha-D-ribose 1-phosphate(2-) [mitochondrion] + guanine [mitochondrion]. guanosine phosphorylase (No1), encoded by PNP1 [YLR209C].
- alpha-D-ribose 1-phosphate(2-) [mitochondrion] + guanine [mitochondrion] + 1.7581e-06 prot_Q05788 [cytoplasm] → guanosine [mitochondrion] + phosphate [mitochondrion]. guanosine phosphorylase (reversible) (No1), encoded by PNP1 [YLR209C].
- UDP-D-glucose + 1.6835e-08 prot_P04397 → UDP-D-galactose in the cytoplasm. UDPglucose 4-epimerase (No1), encoded by GAL10 [YBR019C].
- UDP-D-galactose + 1.6835e-08 prot_P04397 → UDP-D-glucose in the cytoplasm. UDPglucose 4-epimerase (reversible) (No1), encoded by GAL10 [YBR019C].
- phosphatidate (1-16:0, 2-16:1) [mitochondrial membrane] + CTP [mitochondrial membrane] + H+ [mitochondrial membrane] + 3.1141e-05 prot_P38221 [cytoplasm] → diphosphate [mitochondrial membrane] + CDP-diacylglycerol (1-16:0, 2-16:1) [mitochondrial membrane]. CDP-diacylglycerol synthase (1-16:0, 2-16:1), mitochondrial membrane (No1), encoded by CDS1 [YBR029C].
- diphosphate [mitochondrial membrane] + CDP-diacylglycerol (1-16:0, 2-16:1) [mitochondrial membrane] + 3.1141e-05 prot_P38221 [cytoplasm] → phosphatidate (1-16:0, 2-16:1) [mitochondrial membrane] + CTP [mitochondrial membrane] + H+ [mitochondrial membrane]. CDP-diacylglycerol synthase (1-16:0, 2-16:1), mitochondrial membrane (reversible) (No1), encoded by CDS1 [YBR029C].
- CTP [mitochondrial membrane] + H+ [mitochondrial membrane] + phosphatidate (1-16:1, 2-16:1) [mitochondrial membrane] + 3.1141e-05 prot_P38221 [cytoplasm] → diphosphate [mitochondrial membrane] + CDP-diacylglycerol (1-16:1, 2-16:1) [mitochondrial membrane]. CDP-diacylglycerol synthase (1-16:1, 2-16:1), mitochondrial membrane (No1), encoded by CDS1 [YBR029C].
- diphosphate [mitochondrial membrane] + CDP-diacylglycerol (1-16:1, 2-16:1) [mitochondrial membrane] + 3.1141e-05 prot_P38221 [cytoplasm] → CTP [mitochondrial membrane] + H+ [mitochondrial membrane] + phosphatidate (1-16:1, 2-16:1) [mitochondrial membrane]. CDP-diacylglycerol synthase (1-16:1, 2-16:1), mitochondrial membrane (reversible) (No1), encoded by CDS1 [YBR029C].
- CTP [mitochondrial membrane] + H+ [mitochondrial membrane] + phosphatidate (1-18:0, 2-16:1) [mitochondrial membrane] + 3.1141e-05 prot_P38221 [cytoplasm] → diphosphate [mitochondrial membrane] + CDP-diacylglycerol (1-18:0, 2-16:1) [mitochondrial membrane]. CDP-diacylglycerol synthase (1-18:0, 2-16:1), mitochondrial membrane (No1), encoded by CDS1 [YBR029C].
- diphosphate [mitochondrial membrane] + CDP-diacylglycerol (1-18:0, 2-16:1) [mitochondrial membrane] + 3.1141e-05 prot_P38221 [cytoplasm] → CTP [mitochondrial membrane] + H+ [mitochondrial membrane] + phosphatidate (1-18:0, 2-16:1) [mitochondrial membrane]. CDP-diacylglycerol synthase (1-18:0, 2-16:1), mitochondrial membrane (reversible) (No1), encoded by CDS1 [YBR029C].
- CTP [mitochondrial membrane] + H+ [mitochondrial membrane] + phosphatidate (1-18:1, 2-16:1) [mitochondrial membrane] + 3.1141e-05 prot_P38221 [cytoplasm] → diphosphate [mitochondrial membrane] + CDP-diacylglycerol (1-18:1, 2-16:1) [mitochondrial membrane]. CDP-diacylglycerol synthase (1-18:1, 2-16:1), mitochondrial membrane (No1), encoded by CDS1 [YBR029C].
- diphosphate [mitochondrial membrane] + CDP-diacylglycerol (1-18:1, 2-16:1) [mitochondrial membrane] + 3.1141e-05 prot_P38221 [cytoplasm] → CTP [mitochondrial membrane] + H+ [mitochondrial membrane] + phosphatidate (1-18:1, 2-16:1) [mitochondrial membrane]. CDP-diacylglycerol synthase (1-18:1, 2-16:1), mitochondrial membrane (reversible) (No1), encoded by CDS1 [YBR029C].
- CTP [mitochondrial membrane] + H+ [mitochondrial membrane] + phosphatidate (1-16:0, 2-18:1) [mitochondrial membrane] + 3.1141e-05 prot_P38221 [cytoplasm] → diphosphate [mitochondrial membrane] + CDP-diacylglycerol (1-16:0, 2-18:1) [mitochondrial membrane]. CDP-diacylglycerol synthase (1-16:0, 2-18:1), mitochondrial membrane (No1), encoded by CDS1 [YBR029C].
- diphosphate [mitochondrial membrane] + CDP-diacylglycerol (1-16:0, 2-18:1) [mitochondrial membrane] + 3.1141e-05 prot_P38221 [cytoplasm] → CTP [mitochondrial membrane] + H+ [mitochondrial membrane] + phosphatidate (1-16:0, 2-18:1) [mitochondrial membrane]. CDP-diacylglycerol synthase (1-16:0, 2-18:1), mitochondrial membrane (reversible) (No1), encoded by CDS1 [YBR029C].
- CTP [mitochondrial membrane] + H+ [mitochondrial membrane] + phosphatidate (1-16:1, 2-18:1) [mitochondrial membrane] + 3.1141e-05 prot_P38221 [cytoplasm] → diphosphate [mitochondrial membrane] + CDP-diacylglycerol (1-16:1, 2-18:1) [mitochondrial membrane]. CDP-diacylglycerol synthase (1-16:1, 2-18:1), mitochondrial membrane (No1), encoded by CDS1 [YBR029C].
- diphosphate [mitochondrial membrane] + CDP-diacylglycerol (1-16:1, 2-18:1) [mitochondrial membrane] + 3.1141e-05 prot_P38221 [cytoplasm] → CTP [mitochondrial membrane] + H+ [mitochondrial membrane] + phosphatidate (1-16:1, 2-18:1) [mitochondrial membrane]. CDP-diacylglycerol synthase (1-16:1, 2-18:1), mitochondrial membrane (reversible) (No1), encoded by CDS1 [YBR029C].